Pentose phosphate pathway in Mesorhizobium sangaii

Class: Carbohydrate degradation. Proteins placed by automatic annotation (unreviewed entries).

Sub-pathway: D-ribose 5-phosphate from D-ribulose 5-phosphate (non-oxidative stage)
Step 1 of 1: ribose-5-phosphate isomerase (EC 5.3.1.6). Genes: rpiA (HNQ71_003906, A0A841PM44)
  aldehydo-D-ribose 5-phosphate = D-ribulose 5-phosphate [RHEA:14657]

Sub-pathway: D-glyceraldehyde 3-phosphate and beta-D-fructose 6-phosphate from D-ribose 5-phosphate and D-xylulose 5-phosphate (non-oxidative stage)
Step 2 of 3: transaldolase (EC 2.2.1.2). Genes: tal (HNQ71_002054, A0A841PHB2)
  D-sedoheptulose 7-phosphate + D-glyceraldehyde 3-phosphate = D-erythrose 4-phosphate + beta-D-fructose 6-phosphate [RHEA:17053]

Sub-pathway: D-ribulose 5-phosphate from D-glucose 6-phosphate (oxidative stage)
Step 1 of 3: glucose-6-phosphate dehydrogenase (NADP(+)) (EC 1.1.1.49); glucose-6-phosphate dehydrogenase [NAD(P)(+)] (EC 1.1.1.363). Genes: zwf (HNQ71_001730, A0A841P1N9), zwf (HNQ71_002170, A0A841PM07)
  D-glucose 6-phosphate + NADP(+) = 6-phospho-D-glucono-1,5-lactone + NADPH + H(+) [RHEA:15841]
Step 2 of 3: 6-phosphogluconolactonase (EC 3.1.1.31). Genes: pgl (HNQ71_001731, A0A841P1D6)
  6-phospho-D-glucono-1,5-lactone + H2O = 6-phospho-D-gluconate + H(+) [RHEA:12556]
Step 3 of 3: phosphogluconate dehydrogenase (NADP(+)-dependent, decarboxylating) (EC 1.1.1.44). Genes: HNQ71_006027 (A0A841PHE5)
  6-phospho-D-gluconate + NADP(+) = D-ribulose 5-phosphate + CO2 + NADPH [RHEA:10116]

Not placed at a step:
Other members. Genes: HNQ71_002169 (A0A841P2G7)
